L-phenylalanine degradation in Ramlibacter tataouinensis TTB310

Class: Amino-acid degradation. Proteins placed by automatic annotation (unreviewed entries).

Sub-pathway: acetoacetate and fumarate from L-phenylalanine
Step 1 of 6: phenylalanine 4-monooxygenase (EC 1.14.16.1). Genes: phhA (Rta_05490, F5XW56)
  (6R)-L-erythro-5,6,7,8-tetrahydrobiopterin + L-phenylalanine + O2 = (4aS,6R)-4a-hydroxy-L-erythro-5,6,7,8-tetrahydrobiopterin + L-tyrosine [RHEA:20273]
